L-alanine degradation via dehydrogenase pathway in Streptomyces griseoflavus Tu4000

Class: Amino-acid degradation. Proteins placed by automatic annotation (unreviewed entries).

Sub-pathway: NH(3) and pyruvate from L-alanine
Step 1 of 1: alanine dehydrogenase (EC 1.4.1.1). Genes: SSRG_04951 (D9XS50)
  L-alanine + NAD(+) + H2O = pyruvate + NH4(+) + NADH + H(+) [RHEA:18405]
